EMBL GEMs Chlamydia ibidis 10 1398 6: Cysteine Metabolism
Organism: Chlamydia ibidis 10 1398 6
8 reactions and 7 genes.
The model file names no subsystems; reactions are grouped by the subsystem or pathway that their identifiers have in BiGG, VMH, KEGG or MetaCyc, so a group may be only a fragment of its pathway.

reaction | equation | compartment | EC | gene rule | PMID
AHSERL4: Cysteine synthase  Thiosulfate | O-Acetyl-L-serine + Reduced thioredoxin + Thiosulfate <=> Acetate + L-Cysteine + H+ + Sulfite + Oxidized thioredoxin | cytosol | 2.5.1.47, 2.5.1.49, 4.2.99.8 | - | -
CYSDSF: Cysteine desulfurase | L-Cysteine => L-Alanine + Sulfur | cytosol | - | WP_020370604.1 | -
AMPTASECG: Alanyl aminopeptidase (cys-gly) | Cys-Gly + H2O => L-Cysteine + Glycine | cytosol | 3.4.13.18 | WP_020370016.1 or WP_020370028.1 | -
SADT2: Sulfate adenyltransferase | ATP + GTP + H2O + Sulfate => Adenosine 5'-phosphosulfate + GDP + Phosphate + Diphosphate | cytosol | 2.7.7.4 | WP_020370402.1 | -
ADSK: Adenylyl-sulfate kinase | Adenosine 5'-phosphosulfate + ATP => ADP + H+ + 3'-Phosphoadenylyl sulfate | cytosol | 2.7.1.25 | - | -
PAPSR: Phosphoadenylyl-sulfate reductase (thioredoxin) | 3'-Phosphoadenylyl sulfate + Reduced thioredoxin => 2 H+ + Adenosine 3',5'-bisphosphate + Sulfite + Oxidized thioredoxin | cytosol | 1.8.4.8 | WP_020370800.1 | -
BPNT: 3',5'-bisphosphate nucleotidase | H2O + Adenosine 3',5'-bisphosphate => AMP + Phosphate | cytosol | 3.1.3.7 | WP_020370547.1 | -
SLCYSS: O-acetyl-L-serine sulfhydrylase | O-Acetyl-L-serine + Thiosulfate => Acetate + S-Sulfo-L-cysteine | cytosol | 2.5.1.47 | WP_020370753.1 | -

Genes: WP_020370016.1, WP_020370028.1, WP_020370547.1, WP_020370604.1, WP_020370800.1, WP_020370402.1, WP_020370753.1